Organism: Puccinia graminis f. sp. tritici. Proteins placed by automatic annotation (unreviewed entries).

Other members. Genes: PGT21_036327 (A0A5B0Q0R6), PGT21_036938 (A0A5B0QRI4)

Pathway: cellulose degradation (glycan metabolism) in Puccinia graminis f. sp. tritici.
